EMBL GEMs Thioalkalivibrio paradoxus ARh 1: Membrane Lipid Metabolism
Organism: Thioalkalivibrio paradoxus ARh 1
48 reactions and 17 genes.
The model file names no subsystems; reactions are grouped by the subsystem or pathway that their identifiers have in BiGG, VMH, KEGG or MetaCyc, so a group may be only a fragment of its pathway.

- Butanoyl-CoA + FAD <=> Crotonoyl-CoA + FADH2 in the cytosol. Acyl-CoA dehydrogenase (butanoyl-CoA) (EC 1.3.99.3), encoded by WP_006747841.1 or WP_025367264.1.
- (S)-3-Hydroxybutanoyl-CoA <=> Crotonoyl-CoA + H2O in the cytosol. 3-hydroxyacyl-CoA dehydratase (3-hydroxybutanoyl-CoA) (EC 4.2.1.55), encoded by WP_006747843.1.
- FAD + Hexanoyl-CoA (n-C6:0CoA) <=> FADH2 + Trans-Hex-2-enoyl-CoA in the cytosol. Acyl-CoA dehydrogenase (hexanoyl-CoA) (EC 1.3.99.3), encoded by WP_006747841.1 or WP_025367264.1.
- (S)-3-Hydroxyhexanoyl-CoA <=> H2O + Trans-Hex-2-enoyl-CoA in the cytosol. 3-hydroxyacyl-CoA dehydratase (3-hydroxyhexanoyl-CoA) (EC 4.2.1.74), encoded by WP_006747843.1.
- FAD + Octanoyl-CoA (n-C8:0CoA) <=> FADH2 + Trans-Oct-2-enoyl-CoA in the cytosol. Acyl-CoA dehydrogenase (octanoyl-CoA) (EC 1.3.99.3), encoded by WP_006747841.1.
- (S)-3-Hydroxyoctanoyl-CoA <=> H2O + Trans-Oct-2-enoyl-CoA in the cytosol. 3-hydroxyacyl-CoA dehydratase (3-hydroxyoctanoyl-CoA) (EC 4.2.1.74), encoded by WP_006747843.1.
- Decanoyl-CoA (n-C10:0CoA) + FAD <=> Trans-Dec-2-enoyl-CoA + FADH2 in the cytosol. Acyl-CoA dehydrogenase (decanoyl-CoA) (EC 1.3.99.3), encoded by WP_006747841.1.
- (S)-3-Hydroxydecanoyl-CoA <=> Trans-Dec-2-enoyl-CoA + H2O in the cytosol. 3-hydroxyacyl-CoA dehydratase (3-hydroxydecanoyl-CoA) (EC 4.2.1.74), encoded by WP_006747843.1.
- Dodecanoyl-CoA (n-C12:0CoA) + FAD => Trans-Dodec-2-enoyl-CoA + FADH2 in the cytosol. Acyl-CoA dehydrogenase (dodecanoyl-CoA) (EC 1.3.99.3), encoded by WP_006747841.1.
- (S)-3-Hydroxydodecanoyl-CoA <=> Trans-Dodec-2-enoyl-CoA + H2O in the cytosol. 3-hydroxyacyl-CoA dehydratase (3-hydroxydodecanoyl-CoA) (EC 4.2.1.74), encoded by WP_006747843.1.
- FAD + Tetradecanoyl-CoA (n-C14:0CoA) <=> FADH2 + Trans-Tetradec-2-enoyl-CoA in the cytosol. Acyl-CoA dehydrogenase (tetradecanoyl-CoA) (EC 1.3.99.3), encoded by WP_006747841.1.
- Tetradecenoyl-CoA (n-C14:1CoA) <=> Trans-Tetradec-2-enoyl-CoA in the cytosol. 3-cis-2-trans-enoyl-CoA isomerase (EC 5.3.3.8), encoded by WP_006747843.1.
- (S)-3-Hydroxytetradecanoyl-CoA <=> H2O + Trans-Tetradec-2-enoyl-CoA in the cytosol. 3-hydroxyacyl-CoA dehydratase (3-hydroxytetradecanoyl-CoA) (EC 4.2.1.74), encoded by WP_006747843.1.
- FAD + Stearoyl-CoA (n-C18:0CoA) <=> FADH2 + Trans-Octadec-2-enoyl-CoA in the cytosol. Acyl-CoA dehydrogenase (octadecanoyl-CoA), encoded by WP_006747841.1.
- Octadecenoyl-CoA (n-C18:1CoA) <=> Trans-Octadec-2-enoyl-CoA in the cytosol. 3-cis-2-trans-enoyl-CoA isomerase (EC 5.3.3.8), encoded by WP_006747843.1.
- (S)-3-Hydroxyoctadecanoyl-CoA <=> H2O + Trans-Octadec-2-enoyl-CoA in the cytosol. 3-hydroxyacyl-CoA dehydratase (3-hydroxyoctadecanoyl-CoA) (EC 4.2.1.134), encoded by WP_006747843.1.
- Hexadecenoyl-CoA (n-C16:1CoA) <=> Trans-Hexadec-2-enoyl-CoA in the cytosol. 3-cis-2-trans-enoyl-CoA isomerase (EC 5.3.3.8), encoded by WP_006747843.1.
- FAD + Palmitoyl-CoA (n-C16:0CoA) <=> FADH2 + Trans-Hexadec-2-enoyl-CoA in the cytosol. Acyl-CoA dehydrogenase (hexadecanoyl-CoA) (EC 1.3.99.3), encoded by WP_006747841.1.
- (S)-3-Hydroxyhexadecanoyl-CoA <=> H2O + Trans-Hexadec-2-enoyl-CoA in the cytosol. 3-hydroxyacyl-CoA dehydratase (3-hydroxyhexadecanoyl-CoA) (EC 4.2.1.74), encoded by WP_006747843.1.
- 2 Acetyl-CoA <=> Acetoacetyl-CoA + CoA in the cytosol. Acetyl-CoA C-acetyltransferase (EC 2.3.1.9), encoded by WP_006747842.1 or WP_006748180.1.
- Acetoacetyl-CoA + H+ + NADH <=> (S)-3-Hydroxybutanoyl-CoA + NAD+ in the cytosol. 3-hydroxyacyl-CoA dehydrogenase (acetoacetyl-CoA) (EC 1.1.1.35), encoded by WP_006747843.1.
- (S)-3-Hydroxybutanoyl-CoA + NAD+ => Acetoacetyl-CoA + H+ + NADH in the cytosol. 3-hydroxyacyl-CoA dehydrogenase (acetoacetyl-CoA) (EC 1.1.1.35), encoded by WP_006747843.1.
- Acetyl-CoA + Tetradecanoyl-CoA (n-C14:0CoA) <=> 3-Oxohexadecanoyl-CoA + CoA in the cytosol. Acetyl-CoA C-acyltransferase (tetradecanoyl-CoA) (r) (EC 2.3.1.9), no gene assigned.
- 3-Oxohexadecanoyl-CoA + H+ + NADH <=> (S)-3-Hydroxyhexadecanoyl-CoA + NAD+ in the cytosol. 3-hydroxyacyl-CoA dehydrogenase (3-oxohexadecanoyl-CoA) (EC 1.1.1.35), encoded by WP_006747843.1.
- (S)-3-Hydroxyhexadecanoyl-CoA + NAD+ => 3-Oxohexadecanoyl-CoA + H+ + NADH in the cytosol. 3-hydroxyacyl-CoA dehydrogenase (3-oxohexadecanoyl-CoA) (EC 1.1.1.35), encoded by WP_006747843.1.
- 3-Oxooctadecanoyl-CoA + CoA <=> Acetyl-CoA + Palmitoyl-CoA (n-C16:0CoA) in the cytosol. Acetyl-CoA acyltransferase (hexadecanoyl-CoA), (r), no gene assigned.
- Acetyl-CoA + ATP + Bicarbonate => ADP + H+ + Malonyl-CoA + Phosphate in the cytosol. Acetyl-CoA carboxylase (EC 6.4.1.2), encoded by WP_006747019.1 and WP_006747020.1 and WP_006747832.1 and WP_006748161.1.
- Acyl carrier protein + Malonyl-CoA <=> CoA + Malonyl-[acyl-carrier protein] in the cytosol. Malonyl-CoA-ACP transacylase (EC 2.3.1.86), encoded by WP_006747504.1 or (WP_006747504.1 and WP_006747506.1).
- Acetoacetyl-ACP + 14 H+ + 4 Malonyl-[acyl-carrier protein] + 10 NADPH => 4 Acyl carrier protein + 4 CO2 + Dodecanoyl-ACP (n-C12:0ACP) + 5 H2O + 10 NADP+ in the cytosol. Fatty acid biosynthesis (n-C12:0), encoded by (WP_006747505.1 and WP_006748230.1 and WP_006748531.1 and WP_025367406.1) or (WP_006747505.1 and WP_006748531.1 and WP_006749085.1 and WP_025367406.1).
- Acyl carrier protein + Acetyl-CoA <=> Acetyl-ACP + CoA in the cytosol. Acetyl-CoA ACP transacylase (EC 2.3.1.86), encoded by WP_006747709.1 or WP_025367406.1 or (WP_006747506.1 and WP_006747709.1).
- Acetyl-ACP + H+ + Malonyl-[acyl-carrier protein] => Acyl carrier protein + Acetoacetyl-ACP + CO2 in the cytosol. Beta-ketoacyl-ACP synthase (EC 2.3.1.86), encoded by WP_025367406.1.
- Acetoacetyl-ACP + 17 H+ + 5 Malonyl-[acyl-carrier protein] + 12 NADPH => 5 Acyl carrier protein + 5 CO2 + 6 H2O + Myristoyl-ACP (n-C14:0ACP) + 12 NADP+ in the cytosol. Fatty acid biosynthesis (n-C14:0), encoded by (WP_006747505.1 and WP_006748230.1 and WP_006748531.1 and WP_025367406.1) or (WP_006747505.1 and WP_006748531.1 and WP_006749085.1 and WP_025367406.1).
- Acetoacetyl-ACP + 20 H+ + 6 Malonyl-[acyl-carrier protein] + 14 NADPH => 6 Acyl carrier protein + 6 CO2 + 7 H2O + 14 NADP+ + Palmitoyl-ACP (n-C16:0ACP) in the cytosol. Fatty acid biosynthesis (n-C16:0), encoded by (WP_006747505.1 and WP_006748230.1 and WP_006748531.1 and WP_025367406.1) or (WP_006747505.1 and WP_006748531.1 and WP_006749085.1 and WP_025367406.1).
- Dodecanoyl-ACP (n-C12:0ACP) + 2 H+ + Malonyl-[acyl-carrier protein] + NADPH => (R)-3-Hydroxytetradecanoyl-[acyl-carrier protein] + Acyl carrier protein + CO2 + NADP+ in the cytosol. 3-hydroxy-myristoyl-ACP synthesis, encoded by WP_006747505.1 and WP_025367406.1.
- Acetyl-CoA + H+ + Malonyl-[acyl-carrier protein] => Acetoacetyl-ACP + CO2 + CoA in the cytosol. Beta-ketoacyl-ACP synthase (2) (EC 2.3.1.180), encoded by WP_006747709.1 or WP_025367406.1.
- H+ + Malonyl-[acyl-carrier protein] => Acetyl-ACP + CO2 in the cytosol. Malonyl-ACP decarboxylase (EC 4.1.1.87), encoded by WP_025367406.1.
- 3-Oxohexanoyl-CoA + H+ + NADH <=> (S)-3-Hydroxyhexanoyl-CoA + NAD+ in the cytosol. 3-hydroxyacyl-CoA dehydrogenase (3-oxohexanoyl-CoA) (EC 1.1.1.35), encoded by WP_006747843.1.
- (S)-3-Hydroxyhexanoyl-CoA + NAD+ => 3-Oxohexanoyl-CoA + H+ + NADH in the cytosol. 3-hydroxyacyl-CoA dehydrogenase (3-oxohexanoyl-CoA) (EC 1.1.1.35), encoded by WP_006747843.1.
- 3-Oxooctanoyl-CoA + H+ + NADH <=> (S)-3-Hydroxyoctanoyl-CoA + NAD+ in the cytosol. 3-hydroxyacyl-CoA dehydrogenase (3-oxooctanoyl-CoA) (EC 1.1.1.35), encoded by WP_006747843.1.
- (S)-3-Hydroxyoctanoyl-CoA + NAD+ => 3-Oxooctanoyl-CoA + H+ + NADH in the cytosol. 3-hydroxyacyl-CoA dehydrogenase (3-oxooctanoyl-CoA) (EC 1.1.1.35), encoded by WP_006747843.1.
- 3-Oxodecanoyl-CoA + H+ + NADH <=> (S)-3-Hydroxydecanoyl-CoA + NAD+ in the cytosol. 3-hydroxyacyl-CoA dehydrogenase (3-oxodecanoyl-CoA) (EC 1.1.1.35), encoded by WP_006747843.1.
- (S)-3-Hydroxydecanoyl-CoA + NAD+ => 3-Oxodecanoyl-CoA + H+ + NADH in the cytosol. 3-hydroxyacyl-CoA dehydrogenase (3-oxodecanoyl-CoA) (EC 1.1.1.35), encoded by WP_006747843.1.
- 3-Oxododecanoyl-CoA + H+ + NADH <=> (S)-3-Hydroxydodecanoyl-CoA + NAD+ in the cytosol. 3-hydroxyacyl-CoA dehydrogenase (3-oxododecanoyl-CoA) (EC 1.1.1.35), encoded by WP_006747843.1.
- (S)-3-Hydroxydodecanoyl-CoA + NAD+ => 3-Oxododecanoyl-CoA + H+ + NADH in the cytosol. 3-hydroxyacyl-CoA dehydrogenase (3-oxododecanoyl-CoA) (EC 1.1.1.35), encoded by WP_006747843.1.
- 3-Oxotetradecanoyl-CoA + H+ + NADH <=> (S)-3-Hydroxytetradecanoyl-CoA + NAD+ in the cytosol. 3-hydroxyacyl-CoA dehydrogenase (3-oxotetradecanoyl-CoA) (EC 1.1.1.35), encoded by WP_006747843.1.
- (S)-3-Hydroxytetradecanoyl-CoA + NAD+ => 3-Oxotetradecanoyl-CoA + H+ + NADH in the cytosol. 3-hydroxyacyl-CoA dehydrogenase (3-oxotetradecanoyl-CoA) (EC 1.1.1.35), encoded by WP_006747843.1.
- 3-Oxooctadecanoyl-CoA + H+ + NADH <=> (S)-3-Hydroxyoctadecanoyl-CoA + NAD+ in the cytosol. 3-hydroxyacyl-CoA dehydrogenase (3-oxooctadecanoyl-CoA), peroxisomal (EC 1.1.1.35), encoded by WP_006747843.1.
- (S)-3-Hydroxyoctadecanoyl-CoA + NAD+ => 3-Oxooctadecanoyl-CoA + H+ + NADH in the cytosol. 3-hydroxyacyl-CoA dehydrogenase (3-oxooctadecanoyl-CoA) (EC 1.1.1.35), encoded by WP_006747843.1.

Genes: WP_006747842.1, WP_006748180.1, WP_006747019.1, WP_006747020.1, WP_006747832.1, WP_006748161.1, WP_006747841.1, WP_025367264.1, WP_006747709.1, WP_025367406.1, WP_006747506.1, WP_006747505.1, WP_006748230.1, WP_006748531.1, WP_006749085.1, WP_006747843.1, WP_006747504.1